Organism: Bacillus timonensis. Proteins placed by automatic annotation (unreviewed entries).

Sub-pathway: CDP-diacylglycerol from sn-glycerol 3-phosphate
Step 3 of 3: phosphatidate cytidylyltransferase (EC 2.7.7.41). Genes: E1I69_04310 (A0A4S3PZE3)
  a 1,2-diacyl-sn-glycero-3-phosphate + CTP + H(+) = a CDP-1,2-diacyl-sn-glycerol + diphosphate [RHEA:16229]

Pathway: CDP-diacylglycerol biosynthesis (phospholipid metabolism) in Bacillus timonensis.
